# Cationic antimicrobial peptide (CAMP) resistance - Advenella mimigardefordensis
KEGG pathway amim01503
Organism: Advenella mimigardefordensis (Prokaryotes > Bacteria > Betaproteobacteria > Advenella)
Genes are placed on KEGG's reference pathway by orthology. The organism may not use every step.
Class: Human Diseases > Drug resistance: antimicrobial

Interactions and regulation (reference wiring, genes placed by orthology):
* MIM_c35730 [cpxR] induces expression of MIM_c26290 [amiABC], degP and dsbA.
* MIM_c22950 [acrA] binds MIM_c22940 [acrB].
* lpxA activates KDO2-lipid A.

Genes:
* lpxA (MIM_c19450): acyl-[acyl-carrier-protein]--UDP-N-acetylglucosamine O-acyltransferase [K00677; EC 2.3.1.129]
* MIM_c26290: putative N-acetylmuramoyl-L-alanine amidase AmiC [K01448; EC 3.5.1.28]
* MIM_c22950: RND family efflux transporter, MFP subunit [K03585]
* dsbA (MIM_c03510): thiol:disulfide interchange protein DsbA [K03673; EC 1.8.4.15]
* degP (MIM_c23840): Do-like serine protease [K04771; EC 3.4.21.107]
* MIM_c35730: two-component system, OmpR family, response regulator CpxR [K07662]
* MIM_c22940: putative acriflavine resistance protein [K18138]
